Pathway: Ribosome biogenesis in eukaryotes - Phototrophicus methaneseepsis
KEGG pathway pmet03008
Organism: Phototrophicus methaneseepsis (Prokaryotes > Bacteria > Chloroflexota > Phototrophicus)
Projected from a reference pathway through KEGG orthologs, so not all of it need apply to this organism.
Class: Genetic Information Processing > Translation

Genes
- rnc (G4Y79_17245): ribonuclease III [K03685; EC 3.1.26.3]
- G4Y79_11185: hypothetical protein [K07178; EC 2.7.11.1]
